Phosphatidylserine biosynthesis in Acromyrmex insinuator

Class: Phospholipid metabolism. Proteins placed by automatic annotation (unreviewed entries).

Member: L-serine-phosphatidylethanolamine phosphatidyltransferase (EC 2.7.8.29). Genes: Ptdss1 (G6Z75_0007236, A0A836F0T1)
  a 1,2-diacyl-sn-glycero-3-phosphoethanolamine + L-serine = a 1,2-diacyl-sn-glycero-3-phospho-L-serine + ethanolamine [RHEA:27606]
